A KEGG organism pathway
Organism: Pseudoalteromonas sp. MT33b (Prokaryotes > Bacteria > other Gammaproteobacteria > Pseudoalteromonas)
Genes are placed on KEGG's reference pathway by orthology. The organism may not use every step.
Only part of this genome's gene assignments is listed here.

[Genes]
* ppk1 (H3302_14610): polyphosphate kinase 1 [K00937; EC 2.7.4.1]
* pnp (H3302_04980): polyribonucleotide nucleotidyltransferase [K00962; EC 2.7.7.8]
* pcnB (H3302_03375): poly(A) polymerase [K00970; EC 2.7.7.19]
* eno (H3302_11505): phosphopyruvate hydratase [K01689; EC 4.2.1.11]
* rho (H3302_00660): transcription termination factor Rho [K03628]
* H3302_17365: RecQ family ATP-dependent DNA helicase [K03654; EC 5.6.2.4]
* hfq (H3302_14800): host factor-I protein [K03666]
* rhlB (H3302_00670): ATP-dependent RNA helicase RhlB [K03732; EC 5.6.2.7]
* dnaK (H3302_16525): molecular chaperone DnaK [K04043]
* groL (H3302_14860): chaperonin GroEL [K04077; EC 5.6.1.7]
* rne (H3302_08910): ribonuclease E [K08300; EC 3.1.26.12]
* rppH (H3302_04145): putative (di)nucleoside polyphosphate hydrolase [K08311; EC 3.6.1.-]
* H3302_03585: DEAD/DEAH box helicase [K11927; EC 5.6.2.7]
* H3302_06230: DEAD/DEAH box helicase [K11927; EC 5.6.2.7]
* rnr (H3302_02485): ribonuclease R [K12573; EC 3.1.13.1]

The pathway described above: RNA degradation - Pseudoalteromonas sp. MT33b
KEGG pathway psmb03018
Class: Genetic Information Processing > Folding, sorting and degradation

The correct processing, quality control and turnover of cellular RNA molecules are critical to many aspects in the expression of genetic information. In eukaryotes, two major pathways of mRNA decay exist and both pathways are initiated by poly(A) shortening of the mRNA. In the 5' to 3' pathway, this is followed by decapping which then permits the 5' to 3' exonucleolytic degradation of transcripts. In the 3' to 5' pathway, the exosome, a large multisubunit complex, plays a key role. The exosome exists in archaeal cells, too. In bacteria, endoribonuclease E, a key enzyme involved in RNA decay and processing, organizes a protein complex called degradosome. RNase E or R interacts with the phosphate-dependent exoribonuclease polynucleotide phosphorylase, DEAD-box helicases, and additional factors in the RNA-degrading complex.
